Threonine and Lysine Metabolism in Treponema caldarium DSM 7334
Subsystem of EMBL GEMs Treponema caldarium DSM 7334, a genome-scale metabolic model of Treponema caldarium DSM 7334. It holds 11 reactions and 10 genes.
The model file names no subsystems; reactions are grouped by the subsystem or pathway that their identifiers have in BiGG, VMH, KEGG or MetaCyc, so a group may be only a fragment of its pathway.

1. Aspartate kinase, EC 2.7.2.4
   L-Aspartate + ATP <-> 4-Phospho-L-aspartate + ADP  (cytosol)
   Genes: WP_013968777.1 or WP_013968999.1

2. L-allo-threonine dehydrogenase, EC 1.1.1.381
   L-Allo-threonine + NADP+ <-> L-2-Amino-3-oxobutanoate + H+ + NADPH  (cytosol)

3. Homoserine dehydrogenase (NADPH), EC 1.1.1.3
   L-Homoserine + NADP+ <-> L-Aspartate 4-semialdehyde + H+ + NADPH  (cytosol)
   Genes: WP_013968777.1

4. Dihydrodipicolinate synthase
   L-Aspartate 4-semialdehyde + Pyruvate -> 2,3-Dihydrodipicolinate + H+ + 2 H2O  (cytosol)
   Genes: WP_013968410.1

5. Dihydrodipicolinate reductase (NADPH), EC 1.3.1.26
   2,3-Dihydrodipicolinate + H+ + NADPH -> NADP+ + 2,3,4,5-Tetrahydrodipicolinate  (cytosol)
   Genes: WP_013968409.1

6. Tetrahydrodipicolinate succinylase, EC 2.3.1.117
   H2O + Succinyl-CoA + 2,3,4,5-Tetrahydrodipicolinate -> CoA + N-Succinyl-2-L-amino-6-oxoheptanedioate  (cytosol)
   Genes: WP_013967983.1

7. Succinyldiaminopimelate transaminase, EC 2.6.1.17
   2-Oxoglutarate + N-Succinyl-LL-2,6-diaminoheptanedioate <-> L-Glutamate + N-Succinyl-2-L-amino-6-oxoheptanedioate  (cytosol)
   Genes: WP_013968351.1

8. Succinyl-diaminopimelate desuccinylase, EC 3.5.1.18
   H2O + N-Succinyl-LL-2,6-diaminoheptanedioate -> LL-2,6-Diaminoheptanedioate + Succinate  (cytosol)
   Genes: WP_013968217.1

9. Diaminopimelate epimerase, EC 5.1.1.7
   LL-2,6-Diaminoheptanedioate <-> Meso-2,6-Diaminoheptanedioate  (cytosol)
   Genes: WP_013968443.1

10. Diaminopimelate decarboxylase, EC 4.1.1.20
   Meso-2,6-Diaminoheptanedioate + H+ -> CO2 + L-Lysine  (cytosol)
   Genes: WP_013968412.1

11. Threonine synthase, EC 4.2.3.1
   H2O + O-Phospho-L-homoserine -> Phosphate + L-Threonine  (cytosol)
   Genes: WP_013967725.1

Genes: WP_013968777.1, WP_013968999.1, WP_013968412.1, WP_013968443.1, WP_013968409.1, WP_013968410.1, WP_013968217.1, WP_013968351.1, WP_013967983.1, WP_013967725.1